Cenpw
Organism: Mus musculus (translated from human by orthology)
Modification: phosphorylation
Evidence: text mining, prediction, high-throughput screens or automatic expansion of pathway diagrams; not curated as such by hand; the effect may be indirect
Protein name: Centromere protein W

Proteins and sites reported downstream:
Ctnnb1: Ser33 [REACH; PMID 30968157]; Ser37 [REACH; PMID 30968157]